# RNA processing > messenger ribonucleoparticle (mRNP) export > TREX/THO mRNP trafficking complex

Organism: Eucalyptus grandis
Source: MapMan bin assignment (PLAZA 5.0)

RNA processing > messenger ribonucleoparticle (mRNP) export > TREX/THO mRNP trafficking complex > THO subcomplex (6):
LOC104442299, LOC104445651, LOC104449080, LOC104433054, LOC104438075, LOC104449322

RNA processing > messenger ribonucleoparticle (mRNP) export > TREX/THO mRNP trafficking complex > mRNA export adaptor activities (4):
- LOC104441661 (uncharacterized LOC104441661)
- LOC104455868 (THO complex subunit 4B)
- LOC104432755 (THO complex subunit 4A)
- LOC104422162 (THO complex subunit 4D)

RNA processing > messenger ribonucleoparticle (mRNP) export > TREX/THO mRNP trafficking complex > helicase (UAP56) (2):
LOC104437040, LOC104437679

RNA processing > messenger ribonucleoparticle (mRNP) export > TREX/THO mRNP trafficking complex > UAP56-associated mRNA export factor (MOS11) (2):
LOC104426518, LOC104436040

RNA processing > messenger ribonucleoparticle (mRNP) export > TREX/THO mRNP trafficking complex > regulatory mRNA export factor (SDE5) (3):
LOC104422388, LOC104445288, LOC104441021

RNA processing > messenger ribonucleoparticle (mRNP) export > TREX/THO mRNP trafficking complex > regulatory mRNA export factor (ZC11A) (2):
- LOC104436664 (zinc finger CCCH domain-containing protein 34)
- LOC104453987 (zinc finger CCCH domain-containing protein 17)

Identifier: 16.10.1
Parent bin: RNA processing > messenger ribonucleoparticle (mRNP) export
Child terms with annotated genes: RNA processing > messenger ribonucleoparticle (mRNP) export > TREX/THO mRNP trafficking complex > THO subcomplex (6); RNA processing > messenger ribonucleoparticle (mRNP) export > TREX/THO mRNP trafficking complex > mRNA export adaptor activities (4); RNA processing > messenger ribonucleoparticle (mRNP) export > TREX/THO mRNP trafficking complex > helicase (UAP56) (2); RNA processing > messenger ribonucleoparticle (mRNP) export > TREX/THO mRNP trafficking complex > UAP56-associated mRNA export factor (MOS11) (2); RNA processing > messenger ribonucleoparticle (mRNP) export > TREX/THO mRNP trafficking complex > regulatory mRNA export factor (SDE5) (3); RNA processing > messenger ribonucleoparticle (mRNP) export > TREX/THO mRNP trafficking complex > regulatory mRNA export factor (ZC11A) (2)
